Coenzyme metabolism > iron-sulfur cluster assembly machinery > cytosolic CIA system > assembly phase
Durio zibethinus, MapMan bin assignment (PLAZA 5.0)

Identifier: 7.11.3.1
Parent bin: Coenzyme metabolism > iron-sulfur cluster assembly machinery > cytosolic CIA system
Child terms with annotated genes: Coenzyme metabolism > iron-sulfur cluster assembly machinery > cytosolic CIA system > assembly phase > electron donor complex (3); Coenzyme metabolism > iron-sulfur cluster assembly machinery > cytosolic CIA system > assembly phase > scaffold protein (NBP35) (3)

Coenzyme metabolism > iron-sulfur cluster assembly machinery > cytosolic CIA system > assembly phase > electron donor complex (3):
- Duzib138G0618
- Duzib133G1064
- Duzib150G0039

Coenzyme metabolism > iron-sulfur cluster assembly machinery > cytosolic CIA system > assembly phase > scaffold protein (NBP35) (3):
- Duzib264G0449
- Duzib106G0341
- Duzib177G1128
